Metabolic network rhea_MYCTU of Mycobacterium tuberculosis (strain ATCC 25618 / H37Rv): one group of reactions.

- ADP + H(+) + phosphate <=> ATP + H2O [generic compartment 1]. Genes: ctpB or ctpF or ctpG or ctpI or ctpJ or deaD or dinG or dnaB or Rv2477c or phoH2 or recB or recD or recG or ruvB or uvrD1 or uvrD2 or ercc3

Group: Isomerases: isomerases altering macromolecular conformation (EC 5.6)
